MapMan bin: DNA damage response > nucleotide excision repair (NER) > transcription-coupled nucleotide excision repair (TC-NER)
Species: Medicago truncatula
Database: MapMan bin assignment (PLAZA 5.0)
Identifier: 14.6.2
Parent bin: DNA damage response > nucleotide excision repair (NER)
Child terms with annotated genes: DNA damage response > nucleotide excision repair (NER) > transcription-coupled nucleotide excision repair (TC-NER) > DNA repair protein (CSA) (1); DNA damage response > nucleotide excision repair (NER) > transcription-coupled nucleotide excision repair (TC-NER) > DNA repair protein (CSB/ERCC6) (1); DNA damage response > nucleotide excision repair (NER) > transcription-coupled nucleotide excision repair (TC-NER) > deubiquitinase (UBP12-13) (3); DNA damage response > nucleotide excision repair (NER) > transcription-coupled nucleotide excision repair (TC-NER) > DNA repair factor (UVSSA) (1)

DNA damage response > nucleotide excision repair (NER) > transcription-coupled nucleotide excision repair (TC-NER) > DNA repair protein (CSA) (1):
- Medtr3g103170

DNA damage response > nucleotide excision repair (NER) > transcription-coupled nucleotide excision repair (TC-NER) > DNA repair protein (CSB/ERCC6) (1):
Medtr1g069755

DNA damage response > nucleotide excision repair (NER) > transcription-coupled nucleotide excision repair (TC-NER) > deubiquitinase (UBP12-13) (3):
Medtr1g041240, Medtr5g086700, Medtr3g079840

DNA damage response > nucleotide excision repair (NER) > transcription-coupled nucleotide excision repair (TC-NER) > DNA repair factor (UVSSA) (1):
- Medtr7g117420
